Galactose metabolism in Mucilaginibacter gossypiicola Gh 48
Subsystem of EMBL GEMs Mucilaginibacter gossypiicola Gh 48, a genome-scale metabolic model of Mucilaginibacter gossypiicola Gh 48. It holds 4 reactions and 3 genes.
The model file names no subsystems; reactions are grouped by the subsystem or pathway that their identifiers have in BiGG, VMH, KEGG or MetaCyc, so a group may be only a fragment of its pathway.

reaction | equation | compartment | EC | gene rule | PMID
6-phospho-beta-galactosidase | H2O + Lactose-6-phosphate => D-Glucose + D-Galactose 6-phosphate | cytosol | - | WP_091206083.1 | -
Galactose-6-phosphate isomerase | D-Galactose 6-phosphate <=> D-Tagatose 6-phosphate | cytosol | - | - | -
Galactose 1 phosphate uridylyltransferase | Alpha-D-Galactose 1-phosphate + H+ + UTP <=> Diphosphate + UDPgalactose | cytosol | 2.7.7.64 | WP_091210750.1 | -
Raffinose galactohydrolase | H2O + Raffinose => D-Galactose + Sucrose | cytosol | 3.2.1.22 | WP_091217295.1 | -

Genes: WP_091206083.1, WP_091210750.1, WP_091217295.1